MapMan bin: Solute transport > channels > CorA family > metal cation transporter (CorA)
Species: Carpinus fangiana
Database: MapMan bin assignment (PLAZA 5.0)
Identifier: 24.3.3.2
Parent bin: Solute transport > channels > CorA family

Genes assigned to this bin (1):
- Cfa000990
